Metabolic network rhea_THEKO of Thermococcus kodakarensis (strain ATCC BAA-918 / JCM 12380 / KOD1) (Pyrococcus kodakaraensis (strain KOD1)): one group of reactions.

- phosphoglycolate phosphatase: 2-phosphoglycolate + H2O <=> glycolate + phosphate [generic compartment 1]. Genes: TK_RS11590
- inositol-phosphate phosphatase: myo-inositol + phosphate <=> a myo-inositol phosphate + H2O [generic compartment 1]. Genes: TK_RS03895
- D-aminoacyl-tRNA deacylase: a tRNA + a D-alpha-amino acid <=> a D-aminoacyl-tRNA + H2O [generic compartment 1]. Genes: TK_RS07065
- protein-glutamate methylesterase: L-glutamyl-[protein] + methanol <=> [protein]-L-glutamate 5-O-methyl ester + H2O [generic compartment 1]. Genes: cheB
- D-aminoacyl-tRNA deacylase: glycyl-tRNA(Ala) + H2O <=> tRNA(Ala) + glycine [generic compartment 1]. Genes: TK_RS07065
- peptidyl-tRNA hydrolase: a tRNA + an N-acyl-L-amino acid <=> an N-acyl-L-alpha-aminoacyl-tRNA + H2O [generic compartment 1]. Genes: pth2
- 5'-nucleotidase: a ribonucleoside + phosphate <=> a ribonucleoside 5'-phosphate + H2O [generic compartment 1]. Genes: surE
- fructose-bisphosphatase: beta-D-fructose 6-phosphate + phosphate <=> beta-D-fructose 1,6-bisphosphate + H2O [generic compartment 1]. Genes: fbp or TK_RS03895

Group: Hydrolases: acting on ester bonds (EC 3.1)
